(R)-pantothenate biosynthesis in Rosistilla oblonga

Class: Cofactor biosynthesis. Proteins placed by automatic annotation (unreviewed entries).

Sub-pathway: (R)-pantoate from 3-methyl-2-oxobutanoate
Step 1 of 2: 3-methyl-2-oxobutanoate hydroxymethyltransferase (EC 2.1.2.11). Genes: panB (Mal33_20020, A0A518ISJ4)
  (6R)-5,10-methylene-5,6,7,8-tetrahydrofolate + 3-methyl-2-oxobutanoate + H2O = 2-dehydropantoate + (6S)-5,6,7,8-tetrahydrofolate [RHEA:11824]
Step 2 of 2: 2-dehydropantoate 2-reductase (EC 1.1.1.169). Genes: Mal33_21990 (A0A518IT00)
  (R)-pantoate + NADP(+) = 2-dehydropantoate + NADPH + H(+) [RHEA:16233]

Sub-pathway: beta-alanine from L-aspartate
Step 1 of 1: aspartate 1-decarboxylase (EC 4.1.1.11). Genes: panD (Mal33_05600, A0A518INF2)
  L-aspartate + H(+) = beta-alanine + CO2 [RHEA:19497]

Sub-pathway: (R)-pantothenate from (R)-pantoate and beta-alanine
Step 1 of 1: pantoate--beta-alanine ligase (AMP-forming) (EC 6.3.2.1). Genes: panC (Mal33_28480, A0A518IUT7)
  (R)-pantoate + beta-alanine + ATP = (R)-pantothenate + AMP + diphosphate + H(+) [RHEA:10912]
